A KEGG organism pathway
Organism: Methylocapsa polymorpha (Prokaryotes > Bacteria > Alphaproteobacteria > Methylocapsa)
Genes are placed on KEGG's reference pathway by orthology. The organism may not use every step.

Reactions:
  3-Hydroxyanthranilate => Cinnavalininate. 2 3-Hydroxyanthranilate + 4 Oxygen <=> Cinnavalininate + 2 Superoxide + 2 Hydrogen peroxide + 2 H+ (R02670, EC 1.11.1.6). Catalysed by catalase: RZS28_02230.
  3-Hydroxykynurenamine => 4,8-Dihydroxyquinoline. 3-Hydroxykynurenamine + Oxygen <=> 4,8-Dihydroxyquinoline + Ammonia + Hydrogen peroxide (R04907, EC 1.4.3.4). Catalysed by monoamine oxidase: RZS28_01065.
  2-Oxoadipate => Glutaryl-CoA. 2-Oxoadipate + CoA + NAD+ <=> Glutaryl-CoA + CO2 + NADH + H+ (R01933, EC 1.2.1.-). Catalysed by dihydrolipoyl dehydrogenase: lpdA (RZS28_04595), lpdA (RZS28_16770); 2-oxoglutarate dehydrogenase E2 component (dihydrolipoamide succinyltransferase): odhB (RZS28_04580).
  Glutaryl-CoA => Crotonoyl-CoA. Glutaryl-CoA + Electron-transferring flavoprotein <=> Crotonoyl-CoA + Reduced electron-transferring flavoprotein + CO2 (R02488, EC 1.3.8.6). Catalysed by glutaryl-CoA dehydrogenase: RZS28_12775.
  Crotonoyl-CoA => (S)-3-Hydroxybutanoyl-CoA. (S)-3-Hydroxybutanoyl-CoA <=> Crotonoyl-CoA + H2O (R03026, EC 4.2.1.17). Catalysed by 3-hydroxyacyl-CoA dehydrogenase / enoyl-CoA hydratase / 3-hydroxybutyryl-CoA epimerase: RZS28_00460; 3-hydroxyacyl-CoA dehydrogenase / enoyl-CoA hydratase / 3-hydroxybutyryl-CoA epimerase / enoyl-CoA isomerase: fadB (RZS28_03275).
  (S)-3-Hydroxybutanoyl-CoA => Acetoacetyl-CoA. (S)-3-Hydroxybutanoyl-CoA + NAD+ <=> Acetoacetyl-CoA + NADH + H+ (R01975, EC 1.1.1.35). Catalysed by 3-hydroxyacyl-CoA dehydrogenase / enoyl-CoA hydratase / 3-hydroxybutyryl-CoA epimerase: RZS28_00460; 3-hydroxyacyl-CoA dehydrogenase / enoyl-CoA hydratase / 3-hydroxybutyryl-CoA epimerase / enoyl-CoA isomerase: fadB.
  Acetoacetyl-CoA => Acetyl-CoA. 2 Acetyl-CoA <=> CoA + Acetoacetyl-CoA (R00238, EC 2.3.1.9). Catalysed by acetyl-CoA C-acetyltransferase: RZS28_00465, RZS28_03005, RZS28_13465.
  5-Hydroxykynurenamine => 4,6-Dihydroxyquinoline. 5-Hydroxykynurenamine + H2O + Oxygen <=> 4,6-Dihydroxyquinoline + Ammonia + Hydrogen peroxide + H2O (R04908, EC 1.4.3.4). Catalysed by monoamine oxidase: RZS28_01065.
  Serotonin => 5-Hydroxyindoleacetaldehyde. Serotonin + H2O + Oxygen <=> 5-Hydroxyindoleacetaldehyde + Ammonia + Hydrogen peroxide (R02908, EC 1.4.3.4). Catalysed by monoamine oxidase: RZS28_01065.
  Tryptamine => Indole-3-acetaldehyde. Tryptamine + H2O + Oxygen <=> Indole-3-acetaldehyde + Ammonia + Hydrogen peroxide (R02173, EC 1.4.3.4). Catalysed by monoamine oxidase: RZS28_01065.

Name of this pathway: Tryptophan metabolism - Methylocapsa polymorpha
KEGG pathway mpol00380
Class: Metabolism > Amino acid metabolism
